Phosphatidylglycerol biosynthesis in Burkholderia plantarii

Class: Phospholipid metabolism. Proteins placed by automatic annotation (unreviewed entries).

Sub-pathway: phosphatidylglycerol from CDP-diacylglycerol
Step 2 of 2: phosphatidylglycerophosphatase (EC 3.1.3.27). Genes: pgpA (BGL_1c05120, A0A0B6RNV2)
  a 1,2-diacyl-sn-glycero-3-phospho-(1'-sn-glycero-3'-phosphate) + H2O = a 1,2-diacyl-sn-glycero-3-phospho-(1'-sn-glycerol) + phosphate [RHEA:33751]
